MapMan bin: Cell wall organisation > cellulose > cellulose synthase complex (CSC) > microtubule-dependent CSC insertion > matrix polysaccharide-trafficking kinesin (FRA)
Species: Zostera marina
Database: MapMan bin assignment (PLAZA 5.0)
Identifier: 21.1.1.4.4
Parent bin: Cell wall organisation > cellulose > cellulose synthase complex (CSC) > microtubule-dependent CSC insertion

Genes assigned to this bin (2):
- Zosma03g23300
- Zosma05g19320
